DNA replication in Colletotrichum sublineola

Class: Genetic information processing. Proteins placed by automatic annotation (unreviewed entries).

Member: ribonucleoside-diphosphate reductase (EC 1.17.4.1). Genes: CSUB01_01706 (A0A066XKV2)
  a 2'-deoxyribonucleoside 5'-diphosphate + [thioredoxin]-disulfide + H2O = a ribonucleoside 5'-diphosphate + [thioredoxin]-dithiol [RHEA:23252]
